Traes_6AL_D6045E37C targets
Triticum aestivum, PlantRegMap

Genes with the motif in their promoter (1025):
Traes_2DS_812D34C9F, Traes_1AS_E4F5DAE83, Traes_4BL_A49A5AE66, Traes_3AL_A8ACF02B1, Traes_6BL_2B7CA3A9E, Traes_3AL_48364E4D8, EPlTAEG00000002858, TRAES3BF035500030CFD_g, Traes_7BS_E4E44F1371, Traes_1BL_7103BF3C6, Traes_2AL_3F68D203A, Traes_1AL_53F1FB768, Traes_6DL_74673564D, Traes_4AS_3E6A230A6, Traes_5DS_74CC0DF6D, Traes_4AL_A5E7EC1A3, Traes_3DL_FAB749D48, TRAES3BF042300020CFD_g, TRAES3BF085400030CFD_g, Traes_1DL_9E4071BBB, Traes_4BS_9DB7DC375, Traes_5BS_588EC0AC7, EPlTAEG00000008729, Traes_1DS_4F9108A5F, Traes_6BL_3BA70941F,
Traes_2AS_7DD3A6835, Traes_1DL_5CA3F2E9A, Traes_5DL_5597A11EC, Traes_2DS_490FC1E2F, Traes_4DS_10DE4ADAE, Traes_2DL_8D783CC36, Traes_5DL_BEB6AE0BE, Traes_5DL_8E691AA03, Traes_1BS_8927B4ADE1, Traes_3DL_07CA8E27E, Traes_7AS_D8B634EC8, Traes_1AL_B69FCAA8E, Traes_3AL_BEA66FCF8, Traes_4AL_1673B7BD2, Traes_7DS_598A2EC31, TRAES3BF056400040CFD_g, Traes_4AL_14A81F225, Traes_5DL_913160EE8, TRAES3BF093200010CFD_g, Traes_3AS_650C7A7A9, Traes_5DL_0E8610152, Traes_1AL_FA4A9FA74, Traes_5DL_FBC42EC60, Traes_6DS_10AF3149F1, Traes_2AS_B7F0117A8,
Traes_3DL_41A49431C, Traes_4AL_FAB289E82, Traes_7AS_E9BD9FD94, Traes_1DL_349C6F744, Traes_4BL_E73D35257, Traes_4DL_DE2B92459, Traes_5BL_A43ED51BA, TRAES3BF047500090CFD_g, Traes_1BS_940F2E757, Traes_2DL_9AD287243, Traes_5BL_F5F1C8386, Traes_7DS_E7B736A2B, Traes_1BS_1B8F9BD00, Traes_4BL_5C79EF029, Traes_7DL_6905A3A62, Traes_1DS_5373F0292, Traes_1BS_A8ACF02B1, Traes_3B_4E237D489, Traes_6AS_24BBF81DB, Traes_2DL_1C4313E48, Traes_2DS_6EF4E757A, Traes_6DS_CDCAD6797, Traes_6BL_9D7020740, TRAES3BF086600030CFD_g, Traes_1AL_2FC3ECCEA,
Traes_4DS_2568A289C, Traes_5BL_078B7297D, Traes_7AS_4E1F6C3DE, Traes_1BL_FC9523A8E, Traes_3DL_C1078FAF9, Traes_1BL_B652EDEF0, Traes_6AS_621A7A571, Traes_2BL_4F7336ACE, TRAES3BF022700030CFD_g, Traes_7DL_F3FB0F611, Traes_4BS_9928BD91A, Traes_6BS_A9E399B0D, TRAES3BF276100040CFD_g, Traes_7DL_DD6325932, Traes_7AS_0DBFD4657, Traes_1DS_8965FF182, Traes_7AL_21E2FB0A2, Traes_4AL_77F4CC833, Traes_1AL_AA318B338, Traes_2AL_B9B2C241E, Traes_2BL_AFEA4A7DD, Traes_3B_B777F2656, Traes_4AS_C55D3E410, Traes_2BS_C00FC92D4, Traes_5DL_7ABF4590D,
Traes_4BL_1A996E4B5, TRAES3BF027200030CFD_g, Traes_4BS_33E65D680, Traes_7AS_67382A314, Traes_7AL_8DCB7BFF6, Traes_7BL_77CF99643, Traes_7DS_E135BB603, Traes_3B_1730CF5FB, Traes_5BL_0E70D2AD7, EPlTAEG00000007350, Traes_4AS_6C3949109, Traes_7AL_F55F2FD79, TRAES3BF098800200CFD_g, Traes_1DL_808AF52AC, Traes_7DS_CE284464C, EPlTAEG00000007078, Traes_2DS_BDD7B4BE9, Traes_1AS_3160922E9, Traes_4AL_886C5B810, Traes_5AL_F748CBA99, Traes_2BL_5BF64063E, EPlTAEG00000003455, Traes_5DS_DE2C70E4C, Traes_1AL_7B509569F, Traes_2BS_C26CB55B6,
Traes_6DS_475E04221, Traes_2DS_D05DC56BD, Traes_2BL_D50F88D25, Traes_2BL_D196B70D8, Traes_1AL_254CA360E, Traes_4AS_09D00A2B8, Traes_7BL_C42723CB2, Traes_6BL_99E9E45C0, Traes_2AS_5365E168E, Traes_7DL_96B69E026, Traes_6AL_9E29F7ED4, Traes_7BS_D44BF9961, Traes_2AS_6CE6AB560, Traes_2AL_CF04A9EFE, Traes_4AL_C0AD625CC, Traes_4BL_C09256DE9, TRAES3BF116200050CFD_g, Traes_3AL_B85563986, Traes_1AS_A8D563B4D, Traes_5BL_8965F0A35, Traes_2AL_C6F2FA817, Traes_2DL_B9444E406, Traes_4AS_E0E98A81B, Traes_7AL_28E45C82A, Traes_1DL_F2F5C6DD5,
Traes_4BL_D24E19232, Traes_7BS_01D1666F6, TRAES3BF053000040CFD_g, Traes_2BS_013BB94E9, Traes_5BS_A5DF610DD, Traes_3AL_2AB5C0751, Traes_5BL_DB83FBE911, TRAES3BF066900060CFD_g, Traes_5DL_F44F95251, Traes_2BL_453EDDB30, Traes_2DS_8DCB85D1D, TRAES3BF090300140CFD_g, TRAES3BF061400010CFD_g, Traes_4AL_E62F45D521, Traes_4AS_C9430F2A2, TRAES3BF022800010CFD_g, Traes_2DL_4B5D621C1, Traes_4BS_7AD306E0C, Traes_4AL_CC93E78FE, Traes_4AL_6DA775F02, Traes_7AS_A8ACF02B1, Traes_5AS_ED2C37D8C, Traes_6AL_E691E500A, Traes_5DL_05B334BC0, Traes_6DL_491D1C303,
Traes_7DS_531E8B042, Traes_4AL_E7FE8D6BE, Traes_1DL_51BC0C0AC, Traes_5DL_59FAA9D82, Traes_4AS_9F46EA4DC, Traes_5BS_95B16AC30, Traes_2AL_11703FFF3, TRAES3BF105300090CFD_g, Traes_7AS_27C201575, Traes_2BS_980431428, EPlTAEG00000001349, Traes_2DL_4AA8E1AA9, Traes_2AS_0D1FF6B0C, Traes_5DS_A8ACF02B1, Traes_7AS_C9C8CB3B2, Traes_4AS_AA4529E24, Traes_7DS_56B2196B2, Traes_7AL_96B58B349, Traes_2DS_24FCB5AC7, Traes_3DS_38318173A, Traes_7AS_A05CA5802, Traes_7AS_AC1EE309F, Traes_4AS_B3105091C, TRAES3BF157000100CFD_g, Traes_2BL_0F7F60E17,
Traes_5BL_E86097AA2, Traes_1DL_36028FD0A, Traes_5DL_D87C52E5A, Traes_2AS_7F573BF04, EPlTAEG00000007502, Traes_1BS_A5299122E, Traes_5BL_A46FD2AF8, Traes_4DL_F915132B1, Traes_1BL_B8E5E66B9, Traes_3DS_C53724739, Traes_2AS_20C956717, Traes_3AS_70BC3224F, EPlTAEG00000009083, Traes_4DS_6A7D1C662, Traes_3DL_281B6BCBF, TRAES3BF077300010CFD_g, Traes_3AS_29C0BF60A, Traes_2AS_EC7E6EAF0, Traes_2BL_9F90BEAFE, Traes_1BS_2926A9FC6, Traes_6DL_B81617673, TRAES3BF151900070CFD_g, Traes_2AS_53BFA14C7, Traes_7DS_54CDC2F4B, Traes_4DL_4895B00F9,
TRAES3BF098800160CFD_g, Traes_2BL_2FFAEB4A3, Traes_5DL_E30F183D11, Traes_7DS_7EECD7F6A, Traes_1AS_EAF000D59, TRAES3BF060000050CFD_g, Traes_5DL_97547185D, Traes_5BS_CB4AE11A5, Traes_1BL_AEE5DCF32, Traes_4BL_921204D66, Traes_2AL_8672AB691, Traes_3DS_91C6A64E5, Traes_1BL_DAACABE3E, Traes_5BL_C0B640406, Traes_4BS_5673FB90E, TRAES3BF036700040CFD_g, Traes_1DS_864DC5062, Traes_5DL_ECD4B0CE1, Traes_7DS_3008189BE, Traes_2BS_320C3FC38, Traes_6AL_61200C99E, Traes_7BS_4DE596C89, Traes_1DL_BFC8EE998, Traes_5BL_E3FAB67B8, TRAES3BF280300010CFD_g,
Traes_4BS_CFA4CBA43, Traes_6AS_A8ACF02B1, Traes_1DL_42AF2107B, Traes_3AL_4F435309A, Traes_2BL_600226046, Traes_7AL_48C12B23E, Traes_5DL_7196046FD, Traes_5DS_63FCA0558, Traes_7DS_F6BDDEE10, Traes_1BS_14FF4B034, TRAES3BF011700020CFD_g, Traes_6BS_0FAAF3FB2, Traes_2BS_08D23C368, Traes_4BS_CC0473112, Traes_3DL_967EE0DE0, Traes_7AS_33B69C96D, Traes_1BS_9AA318EC6, Traes_1AL_E37C3AA91, EPlTAEG00000008665, Traes_2BL_2D591F80C, Traes_6BL_B92FA1D38, Traes_2BL_E9C46CB57, TRAES3BF051600070CFD_g, Traes_1BS_1288FB6EB, TRAES3BF012400030CFD_g,
Traes_4AL_68D48CE2F, Traes_2AS_FFDC54E99, Traes_4BS_00FD10033, Traes_2AL_639C0A939, Traes_1DS_FBC87A120, Traes_6AL_E5D8E7516, TRAES3BF066900130CFD_g, Traes_6AL_AC722C2B6, Traes_2AL_CF862CF2D, Traes_7DS_C8B744E5F, Traes_4AS_52EB860E7, Traes_4AL_5147AF747, Traes_5BL_2994AAF19, Traes_7AS_5D844D7A9, Traes_3DL_03516502B, Traes_7DL_D07086F38, Traes_1DS_B2C5E9B45, Traes_5BL_D3C640E3E, Traes_6AL_5B7EC197B, TRAES3BF012500100CFD_g, Traes_1DL_BBBA98D481, Traes_2BL_A73179F08, Traes_6AS_9321C1C5B, Traes_7BL_F01C92FC7, Traes_5AL_6C5003904,
Traes_2DS_C4237A91B, Traes_6DS_8D7872B5B, Traes_2AS_FE1AB0118, Traes_1AL_C278105D4, EPlTAEG00000002608, Traes_1AL_5E2C30B46, Traes_4BL_C09256DE91, TRAES3BF045500230CFD_g, Traes_6DL_8FC5F9D66, Traes_2BL_C7BAE105B, Traes_5BL_507A6BD07, Traes_1AL_A1EA76E83, Traes_2BS_BAAC51CDF, Traes_6BL_DB243CF55, Traes_2BL_892670053, TRAES3BF265700020CFD_g, Traes_5BL_A39EC2FCD, Traes_4BS_B38C92CDF, Traes_4AS_1DD18063D, Traes_5BS_A83760487, Traes_6BS_74C0DBFDA, Traes_4BS_16141A85E, Traes_1DL_229DBC36E, Traes_1AS_CE7C7DB5C, Traes_7AL_060F5996C,
Traes_7DL_33193C0C6, Traes_2BS_69150727C, Traes_5DL_9867BCA21, Traes_2AL_1598A938B, TRAES3BF035100020CFD_g, TRAES3BF050200050CFD_g, Traes_5BL_63BDB3652, Traes_2DL_47EC1ED29, Traes_5DL_53C2BB8B9, Traes_7BL_A01071B53, Traes_5DL_814295E4A, Traes_6AL_DA27ABCA61, Traes_1BL_CDB5E50C2, Traes_4AL_781E2ED27, Traes_3AL_AFBF27642, Traes_7DL_365ECF19A, Traes_6DL_B49D67B49, Traes_2DL_768C1252D, Traes_4AS_E9BA8992D, Traes_5BL_4AB318AA4, Traes_3DS_A036415D1, Traes_2DL_C5C149794, Traes_7AS_D867B319B, Traes_4DS_B7C57691D, Traes_4AL_DED61AE35,
Traes_1BL_80A1C84CE, Traes_1AL_EA8BACE9E, Traes_1BL_6419FCF64, Traes_6BL_89CD6BD3C, EPlTAEG00000000677, Traes_3DS_72053BA19, Traes_2DL_2A2700EEE, Traes_5AS_03357C7A7, Traes_2BS_7AB0ECE23, Traes_5BL_AE25D84FC, Traes_7AL_8CDD7A174, Traes_5DL_33A7FAE43, Traes_1DL_70F7596FC, Traes_2BL_769B7EAAF, Traes_7AS_1D73606C3, TRAES3BF111700070CFD_g, Traes_5BS_E2116F66A, TRAES3BF109700010CFD_g, Traes_2BL_E9D5C5524, TRAES3BF128500160CFD_g, TRAES3BF010400180CFD_g, Traes_3AL_C156AB041, Traes_4BS_8EC907B13, Traes_2BS_5B4DC015B, Traes_6AL_E94233A40,
Traes_2DS_5C8A4D416, TRAES3BF090300130CFD_g, TRAES3BF061300030CFD_g, Traes_7DS_1ED1F2D18, Traes_2BL_01B6E9C54, Traes_5BS_77545E4C2, Traes_6BS_EC67767AA, EPlTAEG00000007789, TRAES3BF096800040CFD_g, Traes_6AL_F759812CF, Traes_3AS_80B17F967, TRAES3BF184200030CFD_g, TRAES3BF092200020CFD_g, Traes_7AS_B71C74E86, TRAES3BF079800060CFD_g, TRAES3BF061700170CFD_g, Traes_7DL_58184284F, Traes_5DS_B11D24B62, Traes_6AS_54A2DE67D, TRAES3BF065400190CFD_g, Traes_4BS_15214E5A9, Traes_5BL_8D69C6F52, Traes_6AS_0E1CF2A881, TRAES3BF176600010CFD_g, Traes_4BL_9631B886A,
Traes_3AL_8A8A03FF6, Traes_7BS_84BB7CD51, Traes_6BS_E2C75486A, Traes_5AL_6C50039041, Traes_2DS_46379020A, Traes_4BS_2F9F9656E, Traes_5BS_AE79E175F, TRAES3BF016900060CFD_g, Traes_4BS_558BBF9C6, TRAES3BF116200040CFD_g, Traes_2BS_3E1110827, Traes_7DS_8B7C02BBC, Traes_1AS_094FB4F451, Traes_4AS_97BB42724, Traes_4DS_71B447B86, TRAES3BF002100010CFD_g, EPlTAEG00000002180, Traes_1AL_A8ACF02B1, TRAES3BF050300040CFD_g, Traes_4AL_C6ADF44E1, Traes_2AL_6A0320615, Traes_2BS_A6334AB81, Traes_2BS_F12DA8860, Traes_4DL_89B80245B, Traes_5BL_2667F80B61,
Traes_2DS_1A728B7C8, TRAES3BF048400070CFD_g, Traes_5DL_A9F1C97E3, Traes_7AS_4E875D8B8, Traes_2DS_DDC7310EE, Traes_6BL_B8499167A, Traes_1AS_6B3093CAC, Traes_4AS_8437BFB00, EPlTAEG00000004265, Traes_6AL_B8DCB2D56, Traes_4BS_940966B84, Traes_7DL_B2EB69EC9, Traes_5AS_A8914019D, Traes_3AS_A8ACF02B1, Traes_6BL_1522620BB, Traes_2AS_F13E5E013, Traes_3DL_DFCBB1625, Traes_5BS_64122E80D, Traes_6AS_C7B4D79C7, Traes_7AS_925C9ADA4, Traes_4BL_B29BCA1601, Traes_5BS_A8ACF02B1, Traes_3B_0E4BC60E3, Traes_6AL_6B7CBC837, Traes_5BL_B94C45A8F,
Traes_4BL_FBA9B0C69, Traes_6DS_A31EA9E68, Traes_4AS_85759B908, Traes_1BS_7D76D695B, Traes_6AL_3D380C5F7, Traes_6DL_2D6FA4E95, Traes_2AL_9374F1E2F, Traes_6AS_F4BE66D16, TRAES3BF050900030CFD_g, Traes_7AS_CA6F56B57, Traes_1DS_F224B262E, Traes_5BL_0E631C9F8, Traes_3AS_3BDB59A29, TRAES3BF013000070CFD_g, Traes_1BS_2CE0B94B3, Traes_2BL_BF242FF5C, Traes_3AL_B794B0488, Traes_1DS_244368E9A, Traes_7DL_99CBA4440, TRAES3BF016700100CFD_g, Traes_2AL_A7EA252CA, Traes_3DL_F3DB7AFC3, Traes_3AL_BC984321A, TRAES3BF062700010CFD_g, Traes_1DS_A8ACF02B1,
Traes_5DS_2EFC4C9D9, Traes_7DS_22BF4A84B, EPlTAEG00000003623, Traes_2BS_7C54ABC3A, Traes_1BL_05865F944, Traes_4AL_39410564F, Traes_4BS_6D9354748, Traes_5DL_8B7EC05B7, Traes_5AL_3AB38DAAD, Traes_4AL_2FD3776B5, Traes_4BL_910350342, Traes_2BL_6581B440A, Traes_3AS_B4758A6C7, TRAES3BF022400050CFD_g, Traes_2DS_69BC40060, Traes_4BL_59A5C63B0, Traes_7DL_5108C1694, Traes_2DL_D7E590D91, Traes_3DS_2308D5C29, Traes_4AL_C9430F2A2, Traes_6DL_C349A76E3, Traes_5BS_A8ACF02B11, Traes_6AL_A8ACF02B1, TRAES3BF053900040CFD_g, Traes_4AL_1D8055E75,
TRAES3BF062000010CFD_g, Traes_1DL_669F35D11, Traes_2DL_6C6BA8406, TRAES3BF001100070CFD_g, Traes_4DS_384510F05, Traes_4AL_AC28D5EDD, Traes_2DL_50A6400AF, Traes_6BS_9BDAEC739, Traes_7AS_7E9118425, Traes_5BL_591C2EA40, TRAES3BF114600030CFD_g, Traes_6AL_D50E09BFC, Traes_7BL_B89F060AB, Traes_2DS_46D3CBED4, Traes_1AS_F3F32FF1E, Traes_7DS_DBD3CC435, Traes_6AS_1863B0482, Traes_5BL_92902F993, Traes_3B_17FDD3A49, TRAES3BF016800100CFD_g, EPlTAEG00000008886, Traes_2AL_D952549E8, Traes_4DS_F8114882E, Traes_4AS_F2500C823, TRAES3BF037800010CFD_g,
Traes_4BL_B29BCA160, Traes_4AL_995660EBE, TRAES3BF035200130CFD_g, EPlTAEG00000003032, Traes_2AL_8BA680798, Traes_2BS_3C52AA683, Traes_3B_FB4B9F334, Traes_3AL_66E3B2DBE, Traes_5BL_A3E91396C1, TRAES3BF069400020CFD_g, Traes_7AL_43DF29D85, Traes_6BS_C7BF687C2, Traes_6AS_79C9E3421, Traes_6AL_BD755DF57, EPlTAEG00000003942, Traes_7DS_AE7E30F40, Traes_2BS_9BF5FC105, Traes_7AS_B4CECAD1A, TRAES3BF012800060CFD_g, Traes_3AS_6A6D4F62A, Traes_2DS_C9D25868F, Traes_2DL_4C4E8E230, Traes_6AS_61B82B726, Traes_2AL_07BFC11CA, Traes_2AL_FAB4B4A20,
Traes_5AS_C467763C2, TRAES3BF100100080CFD_g, Traes_1AL_1A4360D8E, Traes_2BL_7B5A8C708, Traes_7AS_22957A712, Traes_4DL_BC0D2E417, Traes_6BS_1FA5BD206, Traes_5DL_3401613B3, Traes_7AS_F84B68490, EPlTAEG00000005103, Traes_7AS_E2360B631, Traes_2AS_CB9F70C5F, TRAES3BF136700080CFD_g, Traes_6AS_9AEF3F2281, Traes_4DS_04CF08BD6, Traes_1BL_499872FCF, Traes_7BL_62E16D300, Traes_5BS_9E62F6722, Traes_7BL_5A5A096A41, EPlTAEG00000004918, Traes_2DL_76460989D, Traes_5DL_860C76CCE, Traes_1BL_FDBBC5E8F, Traes_4BS_C14CB3523, Traes_1BL_E8CCF6BCA,
Traes_4DL_E8931FEBE, Traes_4BL_275179E76, Traes_3DL_624F45185, EPlTAEG00000007010, Traes_4BS_E87EF45DC, Traes_6AS_0E1CF2A88, Traes_3DS_BA5B9A06A, Traes_4DS_A93EBB9CF, TRAES3BF156000020CFD_g, Traes_4AS_E278C34ED1, Traes_5AS_A8ACF02B1, Traes_4AL_F3BA3F9FB, Traes_6DS_9B5CD1EED, Traes_1AS_2CEE031FB, Traes_4AL_B190F04FA, Traes_7DL_9EF4354F6, Traes_3AS_0A005B552, Traes_6DS_4E1ED9B0E, Traes_1DL_C827634DB, Traes_1AS_D99A204A0, Traes_1DL_B1E80D67C, Traes_2BL_BB3403BA5, Traes_2AL_345D18D2E, Traes_5DL_7E2053226, Traes_7DS_F474E22D7,
Traes_2DS_17FCB8B55, TRAES3BF077900060CFD_g, Traes_4DL_39B1F285F, Traes_4BL_9558D9CDF1, Traes_2BL_CE6A07E1D, TRAES3BF098800180CFD_g, Traes_5BL_0B5C0ACAC, Traes_2AS_F30070610, EPlTAEG00000008808, EPlTAEG00000001605, TRAES3BF061700070CFD_g, Traes_7DL_DF9BB0988, Traes_1AL_2CB1F6DC2, Traes_5DL_B316DF4621, Traes_4AS_CDE15123E, Traes_3DL_0AB2D430B, TRAES3BF044200160CFD_g, Traes_4DL_9EE638204, TRAES3BF000900030CFD_g, Traes_7DS_7F7306A7B, Traes_5DS_D2913ACC8, Traes_7DS_91DF90E74, Traes_7DL_81F1AE713, Traes_1AL_C3AE6B128, Traes_6AL_7088F2DCE,
EPlTAEG00000004814, Traes_7DS_A558EA678, Traes_2BL_8339D35AC, Traes_1DL_21364E01A, Traes_5BL_1FC1D39AF, Traes_1AL_38F9A30EA, Traes_6AS_967D58FB4, Traes_7BS_C4F72DB13, Traes_7DS_EE84072E9, Traes_5BL_7D8CED1FF, TRAES3BF043700200CFD_g, Traes_2DL_E130D1E89, Traes_5BL_F790EA5C3, TRAES3BF155700030CFD_g, EPlTAEG00000000077, TRAES3BF265800010CFD_g, Traes_7AL_1D1A5DBBC, Traes_7BS_F69278E31, Traes_1DS_EFAA7ABBC, Traes_2DS_1294B50C2, EPlTAEG00000010134, Traes_4DS_743FBE7A9, Traes_6AS_9E62F9CBC, Traes_6DL_1E8562513, Traes_5DL_F1679611A,
Traes_5BS_21DB8A725, Traes_1AL_EE030DE71, Traes_7DS_E16B86D86, Traes_6DL_28AA9AE0E, Traes_2DS_E9D9FB9AC, Traes_2DL_7D6539BDC, Traes_7DS_AA39B2889, Traes_4DS_9DF6586C9, EPlTAEG00000002964, Traes_3AL_4FC585D3E, TRAES3BF016800040CFD_g, Traes_2AS_04CAF5838, Traes_5BL_632C617F3, Traes_3DL_D36046242, Traes_4DS_0EAC519C1, Traes_5AL_A9F269FD1, Traes_4DS_EDBD63FD5, Traes_2BS_FF8887BE5, Traes_5DS_F2FEE3642, Traes_2AS_E2A0A6F1B, Traes_5BL_351DCB2F21, TRAES3BF002500010CFD_g, EPlTAEG00000001361, Traes_2AS_796DAC11B, TRAES3BF017900020CFD_g,
EPlTAEG00000005281, Traes_2DL_CCAE7B431, Traes_6AS_82FC3A809, Traes_5BL_48979E7051, Traes_5DS_51E88399A, Traes_2BL_2DABBD16C, EPlTAEG00000004676, TRAES3BF142500030CFD_g, Traes_5AL_614B7346D, EPlTAEG00000008883, Traes_6DL_B63C122DF, Traes_2AL_FDD593ED4, Traes_5DL_E4107D149, Traes_7AL_3FF4A81EE, Traes_5BL_1EC891054, TRAES3BF061700110CFD_g, Traes_2BS_90F8B7C9D, Traes_1BL_F6FB45098, Traes_6AL_F0CA40293, TRAES3BF060500330CFD_g, TRAES3BF098800170CFD_g, EPlTAEG00000002228, TRAES3BF076300020CFD_g, Traes_1BS_CDAE82BB5, Traes_3B_ACCDA8239,
Traes_7BS_5FED8CD06, Traes_4BL_2B91077EE, TRAES3BF080700020CFD_g, Traes_5DL_3C9AAAE2D, Traes_1AL_A11AD1B0D, Traes_2AS_AC5CB934C, Traes_2AL_DB4861821, Traes_2BL_F855555E8, Traes_2AL_606B35A92, Traes_5BL_3882BC657, Traes_5AL_E0CBE8FFF, Traes_7BS_AE59DC46B, Traes_2AS_DEFD5468C, Traes_2AS_A5F3B0DDB, Traes_2AS_FBE27F6F3, Traes_2DS_8B3A38755, Traes_7DL_6A6D9E08A, Traes_5BS_C6C5774B8, Traes_2DS_F6AFA7592, Traes_1BL_ACA2BF9A5, Traes_6DS_7ECADBFD1, Traes_2BL_ACB5BDC4B, Traes_4BL_CA75218B5, Traes_1DL_3357603FA, TRAES3BF052700350CFD_g,
Traes_5BL_E306D3A271, Traes_7DL_F0D3616F9, Traes_6AL_B79748FE8, Traes_6AL_1877AC358, Traes_1AL_3F3F42876, Traes_4BL_5FE79F4B2, Traes_2AL_1AD2DDF83, Traes_4AS_056805E40, Traes_5BL_2A8C54C5C, Traes_4AS_0D75149B5, Traes_2BS_F3A66CEFB, Traes_1BS_170500B8B, Traes_5BL_A00DBEB11, TRAES3BF099600050CFD_g, TRAES3BF089900030CFD_g, Traes_7AS_642A89615, Traes_7DS_8B69EA343, TRAES3BF059600080CFD_g, EPlTAEG00000007721, Traes_3DL_366CB19B7, Traes_1BL_B7F04D24D, Traes_6AS_C487AFCE8, TRAES3BF093600080CFD_g, Traes_2BL_720497A10, Traes_6AL_DCF8DEB5B,
Traes_6BS_E7F85C108, Traes_3DL_8FB4A186E, EPlTAEG00000004497, Traes_1AL_5CBC378D9, Traes_2AL_F56199B2B, Traes_2BL_931FB03D1, Traes_2DS_C5AB3C445, Traes_3B_842771C4C, TRAES3BF015700050CFD_g, Traes_2DS_3BF61FA30, Traes_4BS_B0C2AE2C3, Traes_5DL_A7FCD0B7A, Traes_2BS_61278E8A5, Traes_2BS_ACB7F2A4B, Traes_1DL_6185DEC96, Traes_4AS_AB0047421, Traes_4DL_70410B83D, Traes_5DL_7DB3B9A14, Traes_2BS_B5D02612D, Traes_2DS_AD9E4B4DA, Traes_6AS_68AD15C6B, Traes_4BS_2492CBE70, Traes_5AL_DA8DC6467, Traes_6DS_293B9631C, Traes_1AL_B07DFAE2B,
Traes_5DL_27EBF2358, TRAES3BF100100090CFD_g, Traes_2AL_FA3E7C60B, Traes_6DS_319D54104, Traes_1AL_904F85D72, Traes_4DL_8B3A637CF, TRAES3BF010600210CFD_g, Traes_5BS_B2CD001D1, EPlTAEG00000007770, Traes_5DL_A0348C014, TRAES3BF029800030CFD_g, Traes_1BL_73811B853, Traes_3DS_595A961E9, Traes_3AS_C88AF244E, Traes_6AS_B2A574DAC, Traes_1AS_1CBC21AE8, Traes_5DS_F8D323D4D, EPlTAEG00000003114, Traes_6AL_F3638D620, Traes_3B_D982269FB, TRAES3BF025100020CFD_g, Traes_3AL_38B9AF0FF, Traes_2DS_9F61CDC49, Traes_5BL_06A206038, Traes_2DL_E6658488E,
Traes_5BL_46BE940B0, Traes_7AL_82AF58D4C, Traes_3AS_5D1C99908, Traes_6AS_5FA0A6A6A, Traes_4DS_15DCA0AD9, TRAES3BF112800050CFD_g, Traes_1BS_D3D1FE812, TRAES3BF186700010CFD_g, Traes_6DS_10AF3149F, Traes_6DL_917D35DED, Traes_4DL_6EBD74330, Traes_5DL_F6D37B14B, Traes_2BS_5BE42A98E, Traes_7BS_380B16F8A, Traes_1DS_C0BF6EC40, Traes_1DL_B355960DF, Traes_5BL_CA658EEEF, Traes_2AL_6210FA093, Traes_2DS_F722A52EA, Traes_5DL_E85FB920C, Traes_6BL_D4D9732C8, Traes_6AS_C9B5E2528, Traes_5BL_7C2ACBD8C, Traes_3DS_A8ACF02B1, TRAES3BF034000060CFD_g,
Traes_1AL_A9574D210, Traes_4BL_12E89CEF4, TRAES3BF026200030CFD_g, Traes_1BS_75EAA5C25, Traes_4DS_76BB870CB, EPlTAEG00000003024, Traes_4DL_224E50D6B, EPlTAEG00000005269, TRAES3BF025200030CFD_g, Traes_4BL_C28205A08, Traes_4BS_BD47B310E, Traes_2DL_A8E48820A, Traes_6AL_EF2EE0BB4, Traes_2DS_F24B59683, EPlTAEG00000003440, Traes_5BS_0B653DCAE, TRAES3BF012500090CFD_g, TRAES3BF083000260CFD_g, Traes_5BS_673FCF599, Traes_4BS_E9F9FE3C5, Traes_1AS_0988B4273, EPlTAEG00000007775, Traes_7DS_32CF55649, Traes_4DS_1A1FC3640, Traes_6DL_F28CD5554,
Traes_1AL_C28C57B76, TRAES3BF079900050CFD_g, Traes_2BS_F41169FD5, TRAES3BF134700010CFD_g, Traes_7DS_3008189BE1, Traes_7DL_5758C6DBF, Traes_7DL_E96EC4CA8, TRAES3BF014100040CFD_g, Traes_7BS_C1511B041, Traes_2BL_DE94E0D1A, Traes_5BL_7CFC2A483, Traes_5BL_9AAEF9581, TRAES3BF168400050CFD_g, Traes_4AL_464720845, Traes_2BL_FB0E92C6D, TRAES3BF092000230CFD_g, Traes_3DS_5D2EB4995, TRAES3BF060000120CFD_g, Traes_4AL_D8CCE0D2E, TRAES3BF099800070CFD_g, Traes_6BL_B31B1C1BF, Traes_7DL_60A747AB8, Traes_5DL_CF299BAA0, Traes_4BS_614DD0251, Traes_2BL_7BD217B83,
Traes_5AL_6173B92A1, Traes_7BL_9C2969114, Traes_7BS_514F94003, Traes_2DL_3917F39DB, Traes_5BL_96EECE364, TRAES3BF022700050CFD_g, Traes_1AL_52FE5D716, Traes_7BS_986E03894, TRAES3BF010400550CFD_g, Traes_1BS_4A63D1DBC, Traes_3AL_3ACCF9332, Traes_5DS_0357783F4, EPlTAEG00000005803, Traes_3DL_A27F3A7AC, Traes_7BL_466F701B8, Traes_1DL_BBBA98D48, Traes_2BS_F54AE16E6, Traes_1BL_7FFD602EC, Traes_5BL_0421DC1F4, Traes_2DL_5D1822CA1, Traes_3AS_7C423CE32, Traes_4DL_111ECED99, EPlTAEG00000010128, Traes_7BL_B99A18675, Traes_5BL_E78B79932,
Traes_6BL_3C07B33A1, EPlTAEG00000009216, Traes_5BS_79E68AE70, Traes_1DL_562AB3E5D, Traes_4DS_316823E57, Traes_7AL_954EA6D48, Traes_5DL_1C47B4421, Traes_7DS_0413B2DA0, Traes_6AL_11B3F5CC1, Traes_7BS_17B99F895, Traes_1DS_41690F527, Traes_5BL_DECE49DFC, Traes_4BL_2C38E2846, Traes_5AS_BD7A39353, Traes_5BS_DB59E1AE8, Traes_2BS_AC423FD9A, EPlTAEG00000004623, Traes_2DL_675E80C8D, Traes_2AL_305405ECA, TRAES3BF013000080CFD_g, Traes_5BS_8DC644A0D, Traes_7DL_343A252DC, Traes_2DS_8DCB85D1D1, Traes_2BL_928B24961, Traes_7AS_900EF9636,
Traes_2BL_9113AEA63, Traes_7DL_7CAF8712F, Traes_1BS_85C42AB87, Traes_6AL_068EBF680, Traes_1BL_9457AA2A8, Traes_5DL_F32C2291C, Traes_3AL_C037AF452, Traes_7BL_6BDA2FFAF, Traes_4DL_711FD92F8, TRAES3BF086500020CFD_g, Traes_5DS_EA0298870, Traes_6DS_130295817, Traes_6AS_F5F401631, Traes_2AS_B78968A63, Traes_1BS_EF9010591, Traes_2BS_0169C1D1C, Traes_2AL_ED2064C0B, TRAES3BF068500140CFD_g, Traes_4AL_DC7251461, Traes_5BS_18073889F, Traes_5BS_93D7FCCD8, Traes_6DL_4464B08F6, Traes_6AS_9AEF3F228, Traes_6BS_F18477577, Traes_2AL_2CA96E772,
Traes_6BL_6CD0AACFA, Traes_1DL_34E5DC2B2, Traes_1BS_70812A061, Traes_3AS_B3729DDF2, Traes_1AS_A3515C561, TRAES3BF027500020CFD_g, Traes_1AL_BAAF4391C, Traes_1BS_8795B0E4F, Traes_5DS_FD0D30583, TRAES3BF084700010CFD_g, Traes_1AS_5F591BB6F, Traes_5BS_632C617F3, Traes_4AL_CF0AB0643, Traes_2AL_1E2705136, Traes_6BL_B85DB5231, Traes_7BL_77B141F89, Traes_1DL_0AD9BD087, Traes_1AL_1F86AC97C, Traes_5BL_E306D3A27, Traes_3AS_8424ABB06, Traes_4AL_B1D00563C1, Traes_7BL_3AB6A6600, Traes_2AS_B716F1F3D, Traes_7BS_6A74B7E2B, Traes_2BS_15AC2F90A,
Traes_4BS_A8ACF02B1, Traes_4AS_776375B2E, Traes_3AS_D3265D72B, Traes_2AL_124BA5B9C, Traes_1AL_A5D12A2DA, Traes_4AL_E4E1E5855, Traes_5BL_BB7FCE151, TRAES3BF013000020CFD_TG, Traes_4BS_FBA59B341, Traes_2AL_5FF7D6940, Traes_2DS_68322846A, Traes_5DS_DBCD62DF1, Traes_5BS_2A3494CEF, TRAES3BF181800020CFD_g, Traes_1AS_FBA465ABD, Traes_1AS_01F263939, Traes_4AL_2124F80A1, Traes_6DL_EA77F3A35, Traes_6DL_FC5CFB787, Traes_4BS_3A97309DD, Traes_4DL_7F0E9D8DE, Traes_5DL_0DCFC1E75, Traes_4AS_C26858DB5, EPlTAEG00000004449, TRAES3BF021600310CFD_g,
Traes_6DS_09DDF826F, Traes_1BL_E1D41940C, Traes_1AS_A29124227, Traes_2DS_6BB2C1EE8, Traes_4AL_B1D00563C, TRAES3BF064300040CFD_g, Traes_2BS_480F818C8, EPlTAEG00000008335, Traes_2AL_0CDCD0776, Traes_6BS_B0CA820F9, Traes_6DL_C2BF14B7D, Traes_6AS_2FC18A5B9, Traes_1AL_FB8604997, TRAES3BF092100010CFD_g, TRAES3BF072400220CFD_g, Traes_1BL_C4B45693E, EPlTAEG00000001852, Traes_1AL_2EBF6E6C5, Traes_5BL_77D6FBFEA, Traes_7DS_9881A234E, Traes_5DL_600B6FCDC, Traes_4DL_EB73EF713, Traes_4BL_9DB101E44, Traes_4BS_25A1B3A9A, Traes_2AL_5C892C221
